Isoprenoid biosynthesis in Paenalcaligenes hominis microbial

Genome GCF_002005365.1 (Betaproteobacteria); 10 of 18 orthologous groups present.

- GpsA, Glycerol-3-phosphate dehydrogenase (COG0240; EC 1.1.1.94): PAEH1_RS07050 (WP_077733943.1, 351 aa)
  (1) sn-glycerol 3-phosphate + NAD(+) = dihydroxyacetone phosphate + NADH + H(+). (2) sn-glycerol 3-phosphate + NADP(+) = dihydroxyacetone phosphate + NADPH + H(+)
- Idi, Isopentenyldiphosphate isomerase (COG1443; EC 5.3.3.2): PAEH1_RS08885 (WP_077734231.1, 274 aa)
  isopentenyl diphosphate = dimethylallyl diphosphate
- LldD, Isopentenyl-diphosphate delta-isomerase (COG1304; EC 5.3.3.2): PAEH1_RS12190 (WP_077734770.1, 386 aa)
  isopentenyl diphosphate = dimethylallyl diphosphate
- Dxr, 1-deoxy-D-xylulose 5-phosphate reductoisomerase (COG0743; EC 1.1.1.267): PAEH1_RS02055 (WP_077733179.1, 401 aa)
  2-C-methyl-D-erythritol 4-phosphate + NADP(+) = 1-deoxy-D-xylulose 5-phosphate + NADPH + H(+)
- IspA, Geranylgeranyl pyrophosphate synthase (COG0142; EC 2.5.1.10): PAEH1_RS06920 (WP_077733925.1, 321 aa), PAEH1_RS12575 (WP_077734828.1, 303 aa)
  isopentenyl diphosphate + (2E)-geranyl diphosphate = (2E,6E)-farnesyl diphosphate + diphosphate
- IspD, 2-C-methyl-D-erythritol 4-phosphate cytidylyltransferase (COG1211; EC 2.7.7.60): PAEH1_RS05290 (WP_077733691.1, 236 aa)
  2-C-methyl-D-erythritol 4-phosphate + CTP + H(+) = 4-CDP-2-C-methyl-D-erythritol + diphosphate
- IspE, 4-diphosphocytidyl-2-C-methyl-D-erythritol 2-phosphate synthase (COG1947; EC 2.7.1.148): PAEH1_RS10915 (WP_077734542.1, 311 aa)
  4-CDP-2-C-methyl-D-erythritol + ATP = 4-CDP-2-C-methyl-D-erythritol 2-phosphate + ADP + H(+)
- IspF, 2-C-methyl-D-erythritol 2,4-cyclodiphosphate synthase (COG0245; EC 4.6.1.12): PAEH1_RS05285 (WP_077733690.1, 162 aa)
  4-CDP-2-C-methyl-D-erythritol 2-phosphate = 2-C-methyl-D-erythritol 2,4-cyclic diphosphate + CMP
- IspG, 4-hydroxy-3-methylbut-2-enyl diphosphate synthase IspG/GcpE (COG0821; EC 1.17.7.1;EC 1.17.7.3): PAEH1_RS04140 (WP_077733512.1, 425 aa)
  (2E)-4-hydroxy-3-methylbut-2-enyl diphosphate + 2 oxidized [2Fe-2S]-[ferredoxin] + H2O = 2-C-methyl-D-erythritol 2,4-cyclic diphosphate + 2 reduced [2Fe-2S]-[ferredoxin] + H(+); (2E)-4-hydroxy-3-methylbut-2-enyl diphosphate + oxidized [flavodoxin] + H2O + 2 H(+) = 2-C-methyl-D-erythritol 2,4-cyclic diphosphate + reduced [flavodoxin]
- IspH, 4-Hydroxy-3-methylbut-2-enyl diphosphate reductase IspH (COG0761; EC 1.17.7.4): PAEH1_RS04830 (WP_077733618.1, 327 aa)
  (1) isopentenyl diphosphate + 2 oxidized [2Fe-2S]-[ferredoxin] + H2O = (2E)-4-hydroxy-3-methylbut-2-enyl diphosphate + 2 reduced [2Fe-2S]-[ferredoxin] + 2 H(+). (2) dimethylallyl diphosphate + 2 oxidized [2Fe-2S]-[ferredoxin] + H2O = (2E)-4-hydroxy-3-methylbut-2-enyl diphosphate + 2 reduced [2Fe-2S]-[ferredoxin] + 2 H(+)
Not found in this genome: GlpA (COG0578), DAK1 (COG2376), GldA (COG0371), PksG (COG3425), HMG1 (COG1257), ERG12 (COG1577), ERG8 (COG3890), MVD1 (COG3407)
